Organism: Petunia axillaris
Source: MapMan bin assignment (PLAZA 5.0)

Genes assigned to this bin (1):
- Peaxi162Scf00459g00125

MapMan bin: Coenzyme metabolism > FMN/FAD biosynthesis > lumazine synthase (RibE)
Identifier: 7.10.7
Parent bin: Coenzyme metabolism > FMN/FAD biosynthesis
